# Tyrosine metabolism - Dietzia psychralcaliphila
KEGG pathway dpc00350
Organism: Dietzia psychralcaliphila (Prokaryotes > Bacteria > Actinomycetota > Dietzia)
Projected from a reference pathway through KEGG orthologs, so not all of it need apply to this organism.
Class: Metabolism > Amino acid metabolism

Reactions:
  L-Tyrosine <=> 3-(4-Hydroxyphenyl)pyruvate. L-Tyrosine + 2-Oxoglutarate <=> 3-(4-Hydroxyphenyl)pyruvate + L-Glutamate (R00734, EC 2.6.1.9). Catalysed by histidinol-phosphate aminotransferase: A6048_01700, A6048_06010, A6048_06815.
  3,4-Dihydroxyphenylacetaldehyde => 3,4-Dihydroxyphenylacetate. 3,4-Dihydroxyphenylacetaldehyde + NAD+ + H2O <=> 3,4-Dihydroxyphenylacetate + NADH + H+ (R03300, EC 1.2.1.39). Catalysed by phenylacetaldehyde dehydrogenase: A6048_13210.
  Tyramine => 4-Hydroxyphenylacetaldehyde. Tyramine + H2O + Oxygen <=> 4-Hydroxyphenylacetaldehyde + Ammonia + Hydrogen peroxide (R02382, EC 1.4.3.4). Catalysed by monoamine oxidase: A6048_10805, A6048_13245.
  4-Hydroxyphenylacetaldehyde <=> 4-Hydroxyphenylacetate. 4-Hydroxyphenylacetaldehyde + NAD+ + H2O <=> 4-Hydroxyphenylacetate + NADH + H+ (R02695, EC 1.2.1.39). Catalysed by phenylacetaldehyde dehydrogenase: A6048_13210.
  4-Hydroxyphenylacetaldehyde => 4-Hydroxyphenylethanol. 4-Hydroxyphenylethanol + NAD+ <=> 4-Hydroxyphenylacetaldehyde + NADH + H+ (R04304, EC 1.1.1.90). Catalysed by aryl-alcohol dehydrogenase: A6048_04865.
  Succinate semialdehyde => Succinate. Succinate semialdehyde + NAD+ + H2O <=> Succinate + NADH + H+ (R00713, EC 1.2.1.16). Catalysed by succinate-semialdehyde dehydrogenase / glutarate-semialdehyde dehydrogenase: A6048_01285, A6048_02970, A6048_12215.
  Succinate semialdehyde => Succinate. Succinate semialdehyde + NADP+ + H2O <=> Succinate + NADPH + H+ (R00714, EC 1.2.1.16, 1.2.1.79). Catalysed by succinate-semialdehyde dehydrogenase / glutarate-semialdehyde dehydrogenase: A6048_01285, A6048_02970, A6048_12215.
  Dopamine => 3,4-Dihydroxyphenylacetaldehyde. Dopamine + H2O + Oxygen <=> 3,4-Dihydroxyphenylacetaldehyde + Ammonia + Hydrogen peroxide (R04300, EC 1.4.3.4). Catalysed by monoamine oxidase: A6048_10805, A6048_13245.
  3-Methoxytyramine => 3-Methoxy-4-hydroxyphenylacetaldehyde. 3-Methoxytyramine + H2O + Oxygen <=> 3-Methoxy-4-hydroxyphenylacetaldehyde + Hydrogen peroxide + Ammonia (R04890, EC 1.4.3.4). Catalysed by monoamine oxidase: A6048_10805, A6048_13245.
  L-Noradrenaline => 3,4-Dihydroxymandelaldehyde. L-Noradrenaline + H2O + Oxygen <=> 3,4-Dihydroxymandelaldehyde + Ammonia + Hydrogen peroxide (R02532, EC 1.4.3.4). Catalysed by monoamine oxidase: A6048_10805, A6048_13245.
  L-Normetanephrine => 3-Methoxy-4-hydroxyphenylglycolaldehyde. L-Normetanephrine + H2O + Oxygen <=> 3-Methoxy-4-hydroxyphenylglycolaldehyde + Ammonia + Hydrogen peroxide (R04893, EC 1.4.3.4). Catalysed by monoamine oxidase: A6048_10805, A6048_13245.
  L-Adrenaline => 3,4-Dihydroxymandelaldehyde. L-Adrenaline + H2O + Oxygen <=> 3,4-Dihydroxymandelaldehyde + Methylamine + Hydrogen peroxide (R02919, EC 1.4.3.4). Catalysed by monoamine oxidase: A6048_10805, A6048_13245.
  L-Metanephrine => 3-Methoxy-4-hydroxyphenylglycolaldehyde. L-Metanephrine + H2O + Oxygen <=> 3-Methoxy-4-hydroxyphenylglycolaldehyde + Hydrogen peroxide + Methylamine (R04894, EC 1.4.3.4). Catalysed by monoamine oxidase: A6048_10805, A6048_13245.
  3,4-Dihydroxyphenylethyleneglycol <=> 3,4-Dihydroxymandelaldehyde. 3,4-Dihydroxyphenylethyleneglycol + NAD+ <=> 3,4-Dihydroxymandelaldehyde + NADH + H+ (R04880, EC 1.1.1.1). Catalysed by alcohol dehydrogenase, propanol-preferring: A6048_01100, A6048_13960.
